CDP-diacylglycerol biosynthesis in Liquorilactobacillus cacaonum DSM 21116

Class: Phospholipid metabolism. Proteins placed by automatic annotation (unreviewed entries).

Sub-pathway: CDP-diacylglycerol from sn-glycerol 3-phosphate
Step 3 of 3: phosphatidate cytidylyltransferase (EC 2.7.7.41). Genes: FC80_GL001061 (A0A0R2CS31)
  a 1,2-diacyl-sn-glycero-3-phosphate + CTP + H(+) = a CDP-1,2-diacyl-sn-glycerol + diphosphate [RHEA:16229]
